RNA processing > messenger ribonucleoparticle (mRNP) export > TREX/THO mRNP trafficking complex > mRNA export adaptor activities
Erigeron canadensis, MapMan bin assignment (PLAZA 5.0)

Identifier: 16.10.1.2
Parent bin: RNA processing > messenger ribonucleoparticle (mRNP) export > TREX/THO mRNP trafficking complex
Child terms with annotated genes: RNA processing > messenger ribonucleoparticle (mRNP) export > TREX/THO mRNP trafficking complex > mRNA export adaptor activities > mRNA-binding adaptor (ALY/Tho4) (4); RNA processing > messenger ribonucleoparticle (mRNP) export > TREX/THO mRNP trafficking complex > mRNA export adaptor activities > UAP56-associated factor (UIEF) (2)

RNA processing > messenger ribonucleoparticle (mRNP) export > TREX/THO mRNP trafficking complex > mRNA export adaptor activities > mRNA-binding adaptor (ALY/Tho4) (4):
- ECA233G2531
- ECA236G4565
- ECA238G1431
- ECA238G3179

RNA processing > messenger ribonucleoparticle (mRNP) export > TREX/THO mRNP trafficking complex > mRNA export adaptor activities > UAP56-associated factor (UIEF) (2):
ECA240G1127, ECA240G3401
